L-methionine biosynthesis via salvage pathway in Oxynema acuminatum PCC 6304

Class: Amino-acid biosynthesis. Proteins placed by automatic annotation (unreviewed entries).

Sub-pathway: S-methyl-5-thio-alpha-D-ribose 1-phosphate from S-methyl-5'-thioadenosine (phosphorylase route)
Step 1 of 1: S-methyl-5'-thioadenosine phosphorylase (EC 2.4.2.28). Genes: mtnP (Oscil6304_0927, K9TF60)
  S-methyl-5'-thioadenosine + phosphate = 5-(methylsulfanyl)-alpha-D-ribose 1-phosphate + adenine [RHEA:11852]

Sub-pathway: L-methionine from S-methyl-5-thio-alpha-D-ribose 1-phosphate
Step 1 of 6: S-methyl-5-thioribose-1-phosphate isomerase (EC 5.3.1.23). Genes: mtnA (Oscil6304_0660, K9TCZ0)
  5-(methylsulfanyl)-alpha-D-ribose 1-phosphate = 5-(methylsulfanyl)-D-ribulose 1-phosphate [RHEA:19989]
